# Chromatin organisation > nucleosome remodeling > INO80 chromatin remodeling complex

Organism: Actinidia chinensis
Source: MapMan bin assignment (PLAZA 5.0)

Chromatin organisation > nucleosome remodeling > INO80 chromatin remodeling complex > ATPase component Ino80 (2):
- Actinidia09301
- Actinidia39201

Chromatin organisation > nucleosome remodeling > INO80 chromatin remodeling complex > component ARP5 (1):
Actinidia02937

Chromatin organisation > nucleosome remodeling > INO80 chromatin remodeling complex > component ARP8 (2):
Actinidia03673, Actinidia20424

Chromatin organisation > nucleosome remodeling > INO80 chromatin remodeling complex > component IES2 (5):
Actinidia04184, Actinidia17907, Actinidia20989, Actinidia21395, Actinidia35519

Identifier: 12.4.3
Parent bin: Chromatin organisation > nucleosome remodeling
Child terms with annotated genes: Chromatin organisation > nucleosome remodeling > INO80 chromatin remodeling complex > ATPase component Ino80 (2); Chromatin organisation > nucleosome remodeling > INO80 chromatin remodeling complex > component ARP5 (1); Chromatin organisation > nucleosome remodeling > INO80 chromatin remodeling complex > component ARP8 (2); Chromatin organisation > nucleosome remodeling > INO80 chromatin remodeling complex > component IES2 (5)
